Pathway: IgSF CAM signaling - Tenebrio molitor (yellow mealworm)
KEGG pathway tmol04517
Organism: Tenebrio molitor (yellow mealworm) (Eukaryotes > Animals > Insects > Coleoptera)
Derived from the reference map by orthology, which does not show that the pathway is active here.
Only part of this genome's gene assignments is listed here.

[Interactions and regulation (reference wiring, genes placed by orthology)]
  Nrg binds Nrg.
  Nrg activates PlexB/PlexA and 138140698 [ANK2].
  138140698 [ANK2] binds kst/beta-Spec/alpha-Spec.
  Fak activates Src64B.
  138141582 [NTN1] binds unc-5.
  unc-5 activates 138132103 [PTPN11].
  Src64B activates unc-5 by phosphorylation.
  Fak activates unc-5 by phosphorylation.
  Pak activates RhoL group (RhoL, Mtl, 138135067 [RAC1], 138141388 [RAC1]).
  sl activates D-myo-Inositol 1,4,5-trisphosphate.
  cno activates Rap1.
  PDZ-GEF activates Rap1.
  Abl inhibits arm/arm2 by phosphorylation.
  Magi activates Rap1.
  Akt inhibits 138133761 [GSK3B] by phosphorylation.
  138133761 [GSK3B] inhibits arm/arm2 by phosphorylation.
  The complex of 138131615 [WASL] + Pak activates 138132461 [ACTB_G1]/138138689 [ACTB_G1]/138138694 [ACTB_G1].
  138123534 [EPB41L1_2_3] binds alpha-Spec.
  Pax inhibits Arf51F.
  Arf51F activates RhoL group.
  IRSp53 indirectly activates 138132461 [ACTB_G1]/138138689 [ACTB_G1]/138138694 [ACTB_G1].
  Lar binds Lar.
  Lar activates Liprin-alpha and the complex of ckn + CASK.
  Liprin-alpha activates Grip.
  kek3 binds Lar.
  sns binds sns.
  sns activates the complex of baz + par-6 + aPKC.
  Magi activates 138132461 [ACTB_G1]/138138689 [ACTB_G1]/138138694 [ACTB_G1].
  138131615 [WASL] indirectly activates Arpc5 group (Arpc5, Arpc4, Arpc1, Arp3, Arp2, Arpc2, 138129850 [ARPC3]).
  Arpc5 group activates 138132461 [ACTB_G1]/138138689 [ACTB_G1]/138138694 [ACTB_G1].
  RhoL group indirectly activates Fak, Pax and 138135331 [MYLK].
  RhoL group activates Actn.
  Actn binds 138132461 [ACTB_G1]/138138689 [ACTB_G1]/138138694 [ACTB_G1].
  138128913 [PRKCA] indirectly activates 138140028 [P38], bsk and rl.
  Dok indirectly activates vap.
  cno activates smash, Actn, 138137123 [SORBS1] and Vinc.
  smash activates 138132461 [ACTB_G1]/138138689 [ACTB_G1]/138138694 [ACTB_G1].
  Actn activates 138132461 [ACTB_G1]/138138689 [ACTB_G1]/138138694 [ACTB_G1].
  138137123 [SORBS1] activates 138132461 [ACTB_G1]/138138689 [ACTB_G1]/138138694 [ACTB_G1].
  Vinc activates 138132461 [ACTB_G1]/138138689 [ACTB_G1]/138138694 [ACTB_G1].
  CASK indirectly activates 138132461 [ACTB_G1]/138138689 [ACTB_G1]/138138694 [ACTB_G1].
  vari indirectly activates 138132461 [ACTB_G1]/138138689 [ACTB_G1]/138138694 [ACTB_G1].
  sl indirectly activates Calcium cation.
  sl indirectly activates rl.
  138123534 [EPB41L1_2_3] indirectly activates 138132461 [ACTB_G1]/138138689 [ACTB_G1]/138138694 [ACTB_G1].
  drk/138126221 [GRB2] indirectly activates Pi3K21B/Pi3K92E.
  Pi3K21B/Pi3K92E indirectly activates Akt.
  Vav indirectly activates sl.
  Pi3K21B/Pi3K92E indirectly activates Pdk1.
  Pdk1 indirectly activates Akt.

[Genes]
  138135331: myosin-light-chain kinase [K00907; EC 2.7.11.18]
  Pi3K92E (138127417): phosphatidylinositol-4,5-bisphosphate 3-kinase catalytic subunit alpha/beta/delta [K00922; EC 2.7.1.153]
  sl (138138767): phosphatidylinositol phospholipase C, gamma-1 [K01116; EC 3.1.4.11]
  arm (138126739): catenin beta 1 [K02105]
  arm2 (138126740): catenin beta 1 [K02105]
  Pi3K21B (138140043): phosphoinositide-3-kinase regulatory subunit alpha/beta/delta [K02649]
  138128913: classical protein kinase C alpha type [K02677; EC 2.7.11.13]
  138133761: glycogen synthase kinase 3 beta [K03083; EC 2.7.11.26]
  Traf6 (138132459): TNF receptor-associated factor 6 [K03175; EC 2.3.2.27]
  baz (138126688): partitioning defective protein 3 [K04237]
  vap (138137343): Ras GTPase-activating protein 1 [K04352]
  Rap1 (138140473): Ras-related protein Rap-1A [K04353]
  Cad96Ca (138135206): (RefSeq) tyrosine kinase receptor Cad96Ca [K04362; EC 2.7.10.1]
  138126221: growth factor receptor-bound protein 2 [K04364]
  drk (138138028): growth factor receptor-bound protein 2 [K04364]
  Dsor1 (138139803): mitogen-activated protein kinase kinase 1 [K04368; EC 2.7.12.2]
  rl (138126695): mitogen-activated protein kinase 1/3 [K04371; EC 2.7.11.24]
  RhoL (138131396): ras-like GTP-binding protein RhoL isoform X1 [K04392]
  138135067: cdc42 homolog [K04392]
  Mtl (138136019): ras-related C3 botulinum toxin substrate 1 [K04392]
  138141388: ras-related protein Rac1 [K04392]
  Pak (138130576): p21-activated kinase 1 [K04409; EC 2.7.11.1]
  bsk (138139268): mitogen-activated protein kinase 8/9/10 (c-Jun N-terminal kinase) [K04440; EC 2.7.11.24]
  138140028: p38 MAP kinase [K04441; EC 2.7.11.24]
  Akt (138133982): RAC serine/threonine-protein kinase [K04456; EC 2.7.11.1]
  Appl (138133981): amyloid beta A4 protein [K04520]
  shaker (138133481): potassium voltage-gated channel Shaker-related subfamily A member 1 [K04874]
  138130112: interleukin 1 receptor accessory protein-like [K05170]
  IRSp53 (138128858): BAI1-associated protein 2 [K05627]
  Magi (138140058): atrophin-1 interacting protein 3 (BAI1-associated protein 1) [K05631]
  138132461: actin, muscle [K05692]
  138138689: actin-5C [K05692]
  138138694: actin-like [K05692]
  Lar (138134432): receptor-type tyrosine-protein phosphatase F [K05695; EC 3.1.3.48]
  Actn (138133733): actinin alpha 1/4 [K05699]
  Vinc (138129924): vinculin [K05700]
  cno (138130116): afadin [K05702]
  Src64B (138138456): tyrosine-protein kinase Src [K05704; EC 2.7.10.2]
  mys (138126837): (RefSeq) integrin beta-PS isoform X1 [K05719]
  Fak (138122723): focal adhesion kinase 1 [K05725; EC 2.7.10.2]
  138140013: C-terminal Src kinase [K05728; EC 2.7.10.4]
  Vav (138136969): guanine nucleotide exchange factor VAV [K05730]
  Arpc5 (138131870): actin related protein 2/3 complex, subunit 5 [K05754]
  Arpc4 (138129710): actin related protein 2/3 complex, subunit 4 [K05755]
  138129850: actin related protein 2/3 complex, subunit 3 [K05756]
  Arpc1 (138141524): actin related protein 2/3 complex, subunit 1A/1B [K05757]
  Arpc2 (138139305): actin related protein 2/3 complex, subunit 2 [K05758]
  Pax (138126183): paxillin [K05760]
  aPKC (138137631): atypical protein kinase C iota type [K06069; EC 2.7.11.13]
  smash (138139970): F-box protein 20 [K06084]
  138137123: sorbin and SH3 domain containing protein 1 [K06086]
  par-6 (138124975): partitioning defective protein 6 [K06093]
  138122849: multiple PDZ domain protein [K06095]
  CASK (138137280): calcium/calmodulin-dependent serine protein kinase [K06103; EC 2.7.11.1]
  alpha-Spec (138135464): spectrin alpha, non-erythrocytic (fodrin) [K06114]
  beta-Spec (138133943): spectrin beta, non-erythrocytic 1/4/5 [K06115]
  kst (138134357): spectrin beta, non-erythrocytic 1/4/5 [K06115]
  Pdk1 (138122469): 3-phosphoinositide dependent protein kinase-1 [K06276; EC 2.7.11.1]
  Fas2 (138132540): (RefSeq) fasciclin-2 isoform X1 [K06491]
  Abl (138122300): abelson tyrosine-protein kinase 1 [K06619; EC 2.7.10.2]
  Nrg (138140428): neuronal cell adhesion molecule [K06756]
  PlexB (138139593): plexin A [K06820]
  PlexA (138140070): plexin A [K06820]
  sli (138134638): slit 2 [K06839]
  138141582: netrin 1 [K06843]
  138132103: tyrosine-protein phosphatase non-receptor type 11 [K07293; EC 3.1.3.48]
  138135778: tubulin alpha-1 chain [K07374]
  138136412: tubulin alpha chain-like [K07374]
  Nlg3 (138130158): neuroligin-4, Y-linked [K07378]
  138130609: neuroligin-4, Y-linked-like [K07378]
  Nrx-IV (138136402): contactin associated protein-like 2 [K07380]
  unc-5 (138130588): netrin receptor unc-5 [K07521]
  kek3 (138133957): netrin-G1 ligand [K07523]
  Arf51F (138140041): ADP-ribosylation factor 6 [K07941]
  PDZ-GEF (138131390): Rap guanine nucleotide exchange factor 2 [K08018]
  138140698: microtubule-associated protein futsch-like [K09255]
  zip (138138779): myosin heavy chain 9/10/11/14 [K10352]
  138129979: dynein light chain LC8-type [K10418]
  Mlc-c (138122884): myosin light chain 6 [K12751]
  sqh (138134107): myosin regulatory light chain 12 [K12757]
  Arp2 (138126767): actin-related protein 2 [K17260]
  Arp3 (138129034): actin-related protein 3 [K18584]
  mim (138123601): metastasis suppressor protein 1 [K20128]
  Dok (138136174): docking protein 2 [K20234]
  Grip (138125778): glutamate receptor-interacting protein [K20251]
  ckn (138129356): CASK-interacting protein [K21952]
  138131615: neural Wiskott-Aldrich syndrome protein [K23612]
  138123534: band 4.1-like protein 1/2/3 [K23961]
  sns (138126730): nephrin [K24496]
  Liprin-alpha (138135846): liprin-alpha [K26226]
  vari (138131583): MAGUK p55 subfamily member 6 [K28619]
